EMBL GEMs Pelagicola litorisediminis CECT 8287: Glycerophospholipid metabolism
Organism: Pelagicola litorisediminis CECT 8287
113 reactions and 16 genes.
The model file names no subsystems; reactions are grouped by the subsystem or pathway that their identifiers have in BiGG, VMH, KEGG or MetaCyc, so a group may be only a fragment of its pathway.

reaction | equation | compartment | EC | gene rule | PMID
2AGPEAT141: 2-acyl-glycerophospho-ethanolamine acyltransferase (n-C14:1) | 2-Acyl-sn-glycero-3-phosphoethanolamine (n-C14:1) + ATP + Tetradecenoate (n-C14:1) → AMP + Phosphatidylethanolamine (ditetradec-7-enoyl, n-C14:1) + Diphosphate | cytosol | - | - | -
ACPPAT120: Acyl-(acyl carrier protein):phosphate acyltransferase (C12:0) | Dodecanoyl-ACP (n-C12:0ACP) + H+ + Phosphate → Acyl carrier protein + Dodecanoly-phosphate (n-C12:0) | cytosol | - | WP_085890738.1 or (WP_085890738.1 and WP_085890986.1) | -
APG3PAT120: Acyl-phosphate:glycerol-3-phosphate acyltransferase (C12:0) | Dodecanoly-phosphate (n-C12:0) + Glycerol 3-phosphate → 1-dodecanoyl-sn-glycerol 3-phosphate + H+ + Phosphate | cytosol | - | WP_085893419.1 | -
AGPAT120: 1-tetradecanoyl-sn-glycerol 3-phosphate O-acyltransferase (n-C12:0) | 1-dodecanoyl-sn-glycerol 3-phosphate + Dodecanoyl-ACP (n-C12:0ACP) → Acyl carrier protein + 1,2-didodecanoyl-sn-glycerol 3-phosphate | cytosol | 2.3.1.51 | - | -
DASYN120: CDP-diacylglycerol synthetase (n-C12:0) | CTP + H+ + 1,2-didodecanoyl-sn-glycerol 3-phosphate → CDP-1,2-didodecanoylglycerol + Diphosphate | cytosol | 2.7.7.41 | WP_085890585.1 | -
PGSA120: Phosphatidylglycerol synthase (n-C12:0) | CDP-1,2-didodecanoylglycerol + Glycerol 3-phosphate → CMP + H+ + Phosphatidylglycerophosphate (didodecanoyl, n-C12:0) | cytosol | 2.7.8.5 | WP_085891421.1 | -
PGPP120: Phosphatidylglycerol phosphate phosphatase (n-C14:0) | H2O + Phosphatidylglycerophosphate (didodecanoyl, n-C12:0) → Phosphatidylglycerol (didodecanoyl, n-C12:0) + Phosphate | cytosol | 3.1.3.27 | WP_085890711.1 | -
ACPPAT140: Acyl-(acyl carrier protein):phosphate acyltransferase (C14:0) | H+ + Myristoyl-ACP (n-C14:0ACP) + Phosphate → Acyl carrier protein + Tetradecanoyl-phosphate (n-C14:0) | cytosol | - | WP_085890738.1 or (WP_085890738.1 and WP_085890986.1) | -
APG3PAT140: Acyl-phosphate:glycerol-3-phosphate acyltransferase (C14:0) | Glycerol 3-phosphate + Tetradecanoyl-phosphate (n-C14:0) → 1-tetradecanoyl-sn-glycerol 3-phosphate + H+ + Phosphate | cytosol | - | WP_085893419.1 | -
AGPAT140: 1-tetradecanoyl-sn-glycerol 3-phosphate O-acyltransferase (n-C14:0) | 1-tetradecanoyl-sn-glycerol 3-phosphate + Myristoyl-ACP (n-C14:0ACP) → Acyl carrier protein + 1,2-ditetradecanoyl-sn-glycerol 3-phosphate | cytosol | 2.3.1.51 | - | -
DASYN140: CDP-diacylglycerol synthetase (n-C14:0) | CTP + H+ + 1,2-ditetradecanoyl-sn-glycerol 3-phosphate → CDP-1,2-ditetradecanoylglycerol + Diphosphate | cytosol | 2.7.7.41 | WP_085890585.1 | -
PGSA140: Phosphatidylglycerol synthase (n-C14:0) | CDP-1,2-ditetradecanoylglycerol + Glycerol 3-phosphate → CMP + H+ + Phosphatidylglycerophosphate (ditetradecanoyl, n-C14:0) | cytosol | - | WP_085891421.1 | -
PGPP140: Phosphatidylglycerol phosphate phosphatase (n-C14:0) | H2O + Phosphatidylglycerophosphate (ditetradecanoyl, n-C14:0) → Phosphatidylglycerol (ditetradecanoyl, n-C14:0) + Phosphate | cytosol | - | WP_085890711.1 | -
ACPPAT141: Acyl-(acyl carrier protein):phosphate acyltransferase (C14:1) | H+ + Phosphate + Cis-tetradec-7-enoyl-[acyl-carrier protein] (n-C14:1) → Acyl carrier protein + Tetradecanoyl-phosphate (n-C14:1) | cytosol | - | WP_085890738.1 or (WP_085890738.1 and WP_085890986.1) | -
APG3PAT141: Acyl-phosphate:glycerol-3-phosphate acyltransferase (C14:1) | Glycerol 3-phosphate + Tetradecanoyl-phosphate (n-C14:1) → 1-tetradec-7-enoyl-sn-glycerol 3-phosphate + H+ + Phosphate | cytosol | - | WP_085893419.1 | -
AGPAT141: 1-tetradec-7-enoyl-sn-glycerol 3-phosphate O-acyltransferase (n-C14:1) | 1-tetradec-7-enoyl-sn-glycerol 3-phosphate + Cis-tetradec-7-enoyl-[acyl-carrier protein] (n-C14:1) → Acyl carrier protein + 1,2-ditetradec-7-enoyl-sn-glycerol 3-phosphate | cytosol | 2.3.1.51 | - | -
DASYN141: CDP-diacylglycerol synthetase (n-C14:1) | CTP + H+ + 1,2-ditetradec-7-enoyl-sn-glycerol 3-phosphate → CDP-1,2-ditetradec-7-enoylglycerol + Diphosphate | cytosol | 2.7.7.41 | WP_085890585.1 | -
PGSA141: Phosphatidylglycerol synthase (n-C14:1) | CDP-1,2-ditetradec-7-enoylglycerol + Glycerol 3-phosphate → CMP + H+ + Phosphatidylglycerophosphate (ditetradec-7-enoyl, n-C14:1) | cytosol | - | WP_085891421.1 | -
PGPP141: Phosphatidylglycerol phosphate phosphatase (n-C14:1) | H2O + Phosphatidylglycerophosphate (ditetradec-7-enoyl, n-C14:1) → Phosphatidylglycerol (ditetradec-7-enoyl, n-C14:1) + Phosphate | cytosol | - | WP_085890711.1 | -
ACPPAT160: Acyl-(acyl carrier protein):phosphate acyltransferase (C16:0) | H+ + Palmitoyl-ACP (n-C16:0ACP) + Phosphate → Acyl carrier protein + Hexadecanoyl-phosphate (n-C16:0) | cytosol | - | WP_085890738.1 or (WP_085890738.1 and WP_085890986.1) | -
APG3PAT160: Acyl-phosphate:glycerol-3-phosphate acyltransferase (C16:0) | Glycerol 3-phosphate + Hexadecanoyl-phosphate (n-C16:0) → 1-hexadecanoyl-sn-glycerol 3-phosphate + H+ + Phosphate | cytosol | - | WP_085893419.1 | -
AGPAT160: 1-hexadecanoyl-sn-glycerol 3-phosphate O-acyltransferase (n-C16:0) | 1-hexadecanoyl-sn-glycerol 3-phosphate + Palmitoyl-ACP (n-C16:0ACP) → Acyl carrier protein + 1,2-dihexadecanoyl-sn-glycerol 3-phosphate | cytosol | 2.3.1.51 | WP_085891167.1 | -
DASYN160: CDP-diacylglycerol synthetase (n-C16:0) | CTP + H+ + 1,2-dihexadecanoyl-sn-glycerol 3-phosphate → CDP-1,2-dihexadecanoylglycerol + Diphosphate | cytosol | 2.7.7.41 | WP_085890585.1 | -
PGSA160: Phosphatidylglycerol synthase (n-C16:0) | CDP-1,2-dihexadecanoylglycerol + Glycerol 3-phosphate → CMP + H+ + Phosphatidylglycerophosphate (dihexadecanoyl, n-C16:0) | cytosol | 2.7.8.5 | WP_085891421.1 | -
PGPP160: Phosphatidylglycerol phosphate phosphatase (n-C16:0) | H2O + Phosphatidylglycerophosphate (dihexadecanoyl, n-C16:0) → Phosphatidylglycerol (dihexadecanoyl, n-C16:0) + Phosphate | cytosol | 3.1.3.27 | WP_085890711.1 | -
PSSA160: Phosphatidylserine syntase (n-C16:0) | CDP-1,2-dihexadecanoylglycerol + L-Serine → CMP + H+ + Phosphatidylserine (dihexadecanoyl, n-C16:0) | cytosol | 2.7.8.8 | WP_085892278.1 or WP_085892670.1 | -
PSD160: Phosphatidylserine decarboxylase (n-C16:0) | H+ + Phosphatidylserine (dihexadecanoyl, n-C16:0) → CO2 + Phosphatidylethanolamine (dihexadecanoyl, n-C16:0) | cytosol | 4.1.1.65 | WP_085892669.1 | -
ACPPAT161: Acyl-(acyl carrier protein):phosphate acyltransferase (C16:1) | H+ + Cis-hexadec-9-enoyl-[acyl-carrier protein] (n-C16:1) + Phosphate → Acyl carrier protein + Hexadecanoyl-phosphate (n-C16:1) | cytosol | - | WP_085890738.1 or (WP_085890738.1 and WP_085890986.1) | -
APG3PAT161: Acyl-phosphate:glycerol-3-phosphate acyltransferase (C16:1) | Glycerol 3-phosphate + Hexadecanoyl-phosphate (n-C16:1) → 1-hexadec-9-enoyl-sn-glycerol 3-phosphate + H+ + Phosphate | cytosol | - | WP_085893419.1 | -
AGPAT161: 1-hexadec-7-enoyl-sn-glycerol 3-phosphate O-acyltransferase (n-C16:1) | 1-hexadec-9-enoyl-sn-glycerol 3-phosphate + Cis-hexadec-9-enoyl-[acyl-carrier protein] (n-C16:1) → Acyl carrier protein + 1,2-dihexadec-9-enoyl-sn-glycerol 3-phosphate | cytosol | 2.3.1.51 | - | -
DASYN161: CDP-diacylglycerol synthetase (n-C16:1) | CTP + H+ + 1,2-dihexadec-9-enoyl-sn-glycerol 3-phosphate → CDP-1,2-dihexadec-9-enoylglycerol + Diphosphate | cytosol | 2.7.7.41 | WP_085890585.1 | -
PGSA161: Phosphatidylglycerol synthase (n-C16:1) | CDP-1,2-dihexadec-9-enoylglycerol + Glycerol 3-phosphate → CMP + H+ + Phosphatidylglycerophosphate (dihexadec-9-enoyl, n-C16:1) | cytosol | 2.7.8.5 | WP_085891421.1 | -
PGPP161: Phosphatidylglycerol phosphate phosphatase (n-C16:1) | H2O + Phosphatidylglycerophosphate (dihexadec-9-enoyl, n-C16:1) → Phosphatidylglycerol (dihexadec-9-enoyl, n-C16:1) + Phosphate | cytosol | 3.1.3.27 | WP_085890711.1 | -
PSSA161: Phosphatidylserine syntase (n-C16:1) | CDP-1,2-dihexadec-9-enoylglycerol + L-Serine → CMP + H+ + Phosphatidylserine (dihexadec-9-enoyl, n-C16:1) | cytosol | 2.7.8.8 | WP_085892278.1 | -
PSD161: Phosphatidylserine decarboxylase (n-C16:1) | H+ + Phosphatidylserine (dihexadec-9-enoyl, n-C16:1) → CO2 + Phosphatidylethanolamine (dihexadec-9enoyl, n-C16:1) | cytosol | 4.1.1.65 | - | -
ACPPAT180: Acyl-(acyl carrier protein):phosphate acyltransferase (C18:0) | H+ + Octadecanoyl-ACP (n-C18:0ACP) + Phosphate → Acyl carrier protein + Octadecanoyl-phosphate (n-C18:0) | cytosol | - | WP_085890738.1 or (WP_085890738.1 and WP_085890986.1) | -
APG3PAT180: Acyl-phosphate:glycerol-3-phosphate acyltransferase (C18:0) | Glycerol 3-phosphate + Octadecanoyl-phosphate (n-C18:0) → 1-octadecanoyl-sn-glycerol 3-phosphate + H+ + Phosphate | cytosol | - | WP_085893419.1 | -
AGPAT180: 1-octadecanoyl-sn-glycerol 3-phosphate O-acyltransferase (n-C18:0) | 1-octadecanoyl-sn-glycerol 3-phosphate + Octadecanoyl-ACP (n-C18:0ACP) → Acyl carrier protein + 1,2-dioctadecanoyl-sn-glycerol 3-phosphate | cytosol | 2.3.1.51 | - | -
DASYN180: CDP-diacylglycerol synthetase (n-C18:0) | CTP + H+ + 1,2-dioctadecanoyl-sn-glycerol 3-phosphate → CDP-1,2-dioctadecanoylglycerol + Diphosphate | cytosol | 2.7.7.41 | WP_085890585.1 | -
PGSA180: Phosphatidylglycerol synthase (n-C18:0) | CDP-1,2-dioctadecanoylglycerol + Glycerol 3-phosphate → CMP + H+ + Phosphatidylglycerophosphate (dioctadecanoyl, n-C18:0) | cytosol | 2.7.8.5 | WP_085891421.1 | -
PGPP180: Phosphatidylglycerol phosphate phosphatase (n-C18:0) | H2O + Phosphatidylglycerophosphate (dioctadecanoyl, n-C18:0) → Phosphatidylglycerol (dioctadecanoyl, n-C18:0) + Phosphate | cytosol | 3.1.3.27 | WP_085890711.1 | -
PSSA180: Phosphatidylserine syntase (n-C18:0) | CDP-1,2-dioctadecanoylglycerol + L-Serine → CMP + H+ + Phosphatidylserine (dioctadecanoyl, n-C18:0) | cytosol | 2.7.8.8 | WP_085892278.1 or WP_085892670.1 | -
PSD180: Phosphatidylserine decarboxylase (n-C18:0) | H+ + Phosphatidylserine (dioctadecanoyl, n-C18:0) → CO2 + Phosphatidylethanolamine (dioctadecanoyl, n-C18:0) | cytosol | 4.1.1.65 | WP_085892669.1 | -
ACPPAT181: Acyl-(acyl carrier protein):phosphate acyltransferase (C18:1) | H+ + Cis-octadec-11-enoyl-[acyl-carrier protein] (n-C18:1) + Phosphate → Acyl carrier protein + Octadecanoyl-phosphate (n-C18:1) | cytosol | - | WP_085890738.1 or (WP_085890738.1 and WP_085890986.1) | -
APG3PAT181: Acyl-phosphate:glycerol-3-phosphate acyltransferase (C18:1) | Glycerol 3-phosphate + Octadecanoyl-phosphate (n-C18:1) → 1-octadec-11-enoyl-sn-glycerol 3-phosphate + H+ + Phosphate | cytosol | - | WP_085893419.1 | -
AGPAT181: 1-octadec-7-enoyl-sn-glycerol 3-phosphate O-acyltransferase (n-C18:1) | 1-octadec-11-enoyl-sn-glycerol 3-phosphate + Cis-octadec-11-enoyl-[acyl-carrier protein] (n-C18:1) → Acyl carrier protein + 1,2-dioctadec-11-enoyl-sn-glycerol 3-phosphate | cytosol | 2.3.1.51 | - | -
DASYN181: CDP-diacylglycerol synthetase (n-C18:1) | CTP + H+ + 1,2-dioctadec-11-enoyl-sn-glycerol 3-phosphate → CDP-1,2-dioctadec-11-enoylglycerol + Diphosphate | cytosol | 2.7.7.41 | WP_085890585.1 | -
PGSA181: Phosphatidylglycerol synthase (n-C18:1) | CDP-1,2-dioctadec-11-enoylglycerol + Glycerol 3-phosphate → CMP + H+ + Phosphatidylglycerophosphate (dioctadec-11-enoyl, n-C18:1) | cytosol | 2.7.8.5 | WP_085891421.1 | -
PGPP181: Phosphatidylglycerol phosphate phosphatase (n-C18:1) | H2O + Phosphatidylglycerophosphate (dioctadec-11-enoyl, n-C18:1) → Phosphatidylglycerol (dioctadec-11-enoyl, n-C18:1) + Phosphate | cytosol | 3.1.3.27 | WP_085890711.1 | -
PSSA181: Phosphatidylserine syntase (n-C18:1) | CDP-1,2-dioctadec-11-enoylglycerol + L-Serine → CMP + H+ + Phosphatidylserine (dioctadec-11-enoyl, n-C18:1) | cytosol | 2.7.8.8 | WP_085892278.1 | -
PSD181: Phosphatidylserine decarboxylase (n-C18:1) | H+ + Phosphatidylserine (dioctadec-11-enoyl, n-C18:1) → CO2 + Phosphatidylethanolamine (dioctadec-11-enoyl, n-C18:1) | cytosol | 4.1.1.65 | - | -
DAGK120: Diacylglycerol kinase (n-C12:0) | 1,2-Diacyl-sn-glycerol (didodecanoyl, n-C12:0) + ATP → ADP + H+ + 1,2-didodecanoyl-sn-glycerol 3-phosphate | cytosol | - | WP_085892668.1 | -
DAGK140: Diacylglycerol kinase (n-C14:0) | 1,2-Diacyl-sn-glycerol (ditetradecanoyl, n-C14:0) + ATP → ADP + H+ + 1,2-ditetradecanoyl-sn-glycerol 3-phosphate | cytosol | - | WP_085892668.1 | -
DAGK141: Diacylglycerol kinase (n-C14:1) | 1,2-Diacyl-sn-glycerol (ditetradec-7-enoyl, n-C14:1) + ATP → ADP + H+ + 1,2-ditetradec-7-enoyl-sn-glycerol 3-phosphate | cytosol | - | WP_085892668.1 | -
DAGK160: Diacylglycerol kinase (n-C16:0) | 1,2-Diacyl-sn-glycerol (dihexadecanoyl, n-C16:0) + ATP → ADP + H+ + 1,2-dihexadecanoyl-sn-glycerol 3-phosphate | cytosol | 2.7.1.107 | WP_085892668.1 | -
DAGK161: Diacylglycerol kinase (n-C16:1) | 1,2-Diacyl-sn-glycerol (dihexadec-9-enoyl, n-C16:1) + ATP → ADP + H+ + 1,2-dihexadec-9-enoyl-sn-glycerol 3-phosphate | cytosol | - | WP_085892668.1 | -
DAGK180: Diacylglycerol kinase (n-C18:0) | 1,2-Diacyl-sn-glycerol (dioctadecanoyl, n-C18:0) + ATP → ADP + H+ + 1,2-dioctadecanoyl-sn-glycerol 3-phosphate | cytosol | - | WP_085892668.1 | -
DAGK181: Diacylglycerol kinase (n-C18:1) | 1,2-Diacyl-sn-glycerol (dioctadec-11-enoyl, n-C18:1) + ATP → ADP + H+ + 1,2-dioctadec-11-enoyl-sn-glycerol 3-phosphate | cytosol | - | WP_085892668.1 | -
LPLIPAL2E160: Lysophospholipase L2 (2-acylglycerophosphoethanolamine, n-C16:0) | 2-Acyl-sn-glycero-3-phosphoethanolamine (n-C16:0) + H2O → Sn-Glycero-3-phosphoethanolamine + H+ + Hexadecanoate (n-C16:0) | cytosol | 3.1.1.5 | WP_085891903.1 | -
GPDDA2: Glycerophosphodiester phosphodiesterase (Glycerophosphoethanolamine) | Sn-Glycero-3-phosphoethanolamine + H2O → Ethanolamine + Glycerol 3-phosphate + H+ | cytosol | 3.1.4.46 | WP_085891575.1 | -
G3PAT120: Glycerol-3-phosphate acyltransferase (C12:0) | Dodecanoyl-ACP (n-C12:0ACP) + Glycerol 3-phosphate → 1-dodecanoyl-sn-glycerol 3-phosphate + Acyl carrier protein | cytosol | 2.3.1.15 | WP_085891491.1 | -
G3PAT160: Glycerol-3-phosphate acyltransferase (C16:0) | Glycerol 3-phosphate + Palmitoyl-ACP (n-C16:0ACP) → 1-hexadecanoyl-sn-glycerol 3-phosphate + Acyl carrier protein | cytosol | 2.3.1.15 | WP_085891491.1 | -
G3PAT161: Glycerol-3-phosphate acyltransferase (C16:1) | Glycerol 3-phosphate + Cis-hexadec-9-enoyl-[acyl-carrier protein] (n-C16:1) → 1-hexadec-9-enoyl-sn-glycerol 3-phosphate + Acyl carrier protein | cytosol | 2.3.1.15 | WP_085891491.1 | -
G3PAT180: Glycerol-3-phosphate acyltransferase (C18:0) | Glycerol 3-phosphate + Octadecanoyl-ACP (n-C18:0ACP) → 1-octadecanoyl-sn-glycerol 3-phosphate + Acyl carrier protein | cytosol | 2.3.1.15 | WP_085891491.1 | -
G3PAT181: Glycerol-3-phosphate acyltransferase (C18:1) | Glycerol 3-phosphate + Cis-octadec-11-enoyl-[acyl-carrier protein] (n-C18:1) → 1-octadec-11-enoyl-sn-glycerol 3-phosphate + Acyl carrier protein | cytosol | 2.3.1.15 | WP_085891491.1 | -
G3PD1: Glycerol-3-phosphate dehydrogenase (NAD) | Glycerol 3-phosphate + NAD+ ⇌ Dihydroxyacetone phosphate + H+ + NADH | cytosol | 1.1.1.94 | WP_085892451.1 | -
G3PD2_1: Glycerol-3-phosphate dehydrogenase (NADP) | Dihydroxyacetone phosphate + H+ + NADPH → Glycerol 3-phosphate + NADP+ | cytosol | 1.1.1.94 | WP_085892451.1 | -
LPLIPAL2E180: Lysophospholipase L2 (2-acylglycerophosphoethanolamine, n-C18:0) | 2-Acyl-sn-glycero-3-phosphoethanolamine (n-C18:0) + H2O → Sn-Glycero-3-phosphoethanolamine + H+ + Octadecanoate (n-C18:0) | cytosol | 3.1.1.5 | WP_085891903.1 | -
LPLIPAL2G120: Lysophospholipase L2 (2-acylglycerophosphoglycerol, n-C12:0) | 2-Acyl-sn-glycero-3-phosphoglycerol (n-C12:0) + H2O → Dodecanoate (n-C12:0) + Glycerophosphoglycerol + H+ | cytosol | - | WP_085891903.1 | -
2AGPEAT120: 2-acyl-glycerophospho-ethanolamine acyltransferase (n-C12:0) | 2-Acyl-sn-glycero-3-phosphoethanolamine (n-C12:0) + ATP + Dodecanoate (n-C12:0) → AMP + Phosphatidylethanolamine (didodecanoyl, n-C12:0) + Diphosphate | cytosol | - | - | -
GPDDA4: Glycerophosphodiester phosphodiesterase (Glycerophosphoglycerol) | Glycerophosphoglycerol + H2O → Glycerol + Glycerol 3-phosphate + H+ | cytosol | 3.1.4.46 | WP_085891575.1 | -
LPLIPAL2G140: Lysophospholipase L2 (2-acylglycerophosphoglycerol, n-C14:0) | 2-Acyl-sn-glycero-3-phosphoglycerol (n-C14:0) + H2O → Glycerophosphoglycerol + H+ + Tetradecanoate (n-C14:0) | cytosol | - | WP_085891903.1 | -
2AGPEAT140: 2-acyl-glycerophospho-ethanolamine acyltransferase (n-C14:0) | 2-Acyl-sn-glycero-3-phosphoethanolamine (n-C14:0) + ATP + Tetradecanoate (n-C14:0) → AMP + Phosphatidylethanolamine (ditetradecanoyl, n-C14:0) + Diphosphate | cytosol | - | - | -
LPLIPAL2G181: Lysophospholipase L2 (2-acylglycerophosphoglycerol, n-C18:1) | 2-Acyl-sn-glycero-3-phosphoglycerol (n-C18:1) + H2O → Glycerophosphoglycerol + H+ + Octadecenoate (n-C18:1) | cytosol | - | WP_085891903.1 | -
PAPA120pp: Phosphatidate phosphatase (periplasmic, n-C12:0) | H2O + 1,2-didodecanoyl-sn-glycerol 3-phosphate → 1,2-Diacyl-sn-glycerol (didodecanoyl, n-C12:0) + Phosphate | periplasm | - | - | -
PAPA140pp: Phosphatidate phosphatase (periplasmic, n-C14:0) | H2O + 1,2-ditetradecanoyl-sn-glycerol 3-phosphate → 1,2-Diacyl-sn-glycerol (ditetradecanoyl, n-C14:0) + Phosphate | periplasm | - | - | -
PAPA161pp: Phosphatidate phosphatase (periplasmic, n-C16:1) | H2O + 1,2-dihexadec-9-enoyl-sn-glycerol 3-phosphate → 1,2-Diacyl-sn-glycerol (dihexadec-9-enoyl, n-C16:1) + Phosphate | periplasm | - | - | -
PAPA181pp: Phosphatidate phosphatase (periplasmic, n-C18:1) | H2O + 1,2-dioctadec-11-enoyl-sn-glycerol 3-phosphate → 1,2-Diacyl-sn-glycerol (dioctadec-11-enoyl, n-C18:1) + Phosphate | periplasm | - | - | -
PGPP120pp: Phosphatidylglycerol phosphate phosphatase (periplasm, n-C14:0) | H2O + Phosphatidylglycerophosphate (didodecanoyl, n-C12:0) → Phosphatidylglycerol (didodecanoyl, n-C12:0) + Phosphate | periplasm | 3.1.3.27 | WP_085890711.1 | -
PLIPA1G120pp: Phospholipase A1 (phosphatidylglycerol, n-C12:0) (periplasm) | H2O + Phosphatidylglycerol (didodecanoyl, n-C12:0) → 2-Acyl-sn-glycero-3-phosphoglycerol (n-C12:0) + Dodecanoate (n-C12:0) + H+ | periplasm | - | - | -
PLIPA2G120pp: Phospholipase A2 (phosphatidylglycerol, n-C12:0) (periplasm) | H2O + Phosphatidylglycerol (didodecanoyl, n-C12:0) → 1-Acyl-sn-glycero-3-phosphoglycerol (n-C12:0) + Dodecanoate (n-C12:0) + H+ | periplasm | - | - | -
LPLIPAL1G120pp: Lysophospholipase L1 (2-acylglycerophosphoglycerol, n-C12:0) (periplasm) | 1-Acyl-sn-glycero-3-phosphoglycerol (n-C12:0) + H2O → Dodecanoate (n-C12:0) + Glycerophosphoglycerol + H+ | periplasm | - | WP_085892174.1 | -
PGPP140pp: Phosphatidylglycerol phosphate phosphatase (periplasm, n-C14:0) | H2O + Phosphatidylglycerophosphate (ditetradecanoyl, n-C14:0) → Phosphatidylglycerol (ditetradecanoyl, n-C14:0) + Phosphate | periplasm | - | WP_085890711.1 | -
PLIPA1G140pp: Phospholipase A1 (phosphatidylglycerol, n-C14:0) (periplasm) | H2O + Phosphatidylglycerol (ditetradecanoyl, n-C14:0) → 2-Acyl-sn-glycero-3-phosphoglycerol (n-C14:0) + H+ + Tetradecanoate (n-C14:0) | periplasm | - | - | -
PGPP141pp: Phosphatidylglycerol phosphate phosphatase (periplasm, n-C14:1) | H2O + Phosphatidylglycerophosphate (ditetradec-7-enoyl, n-C14:1) → Phosphatidylglycerol (ditetradec-7-enoyl, n-C14:1) + Phosphate | periplasm | - | WP_085890711.1 | -
CLPNS141pp: Cardiolipin synthase (periplasmic, n-C14:1) | 2 Phosphatidylglycerol (ditetradec-7-enoyl, n-C14:1) ⇌ Cardiolipin (tetratetradec-7-enoyl, n-C14:1) + Glycerol | periplasm | - | - | -
CLPNH141pp: Cardiolipin hydrolase (periplasm, n-C14:1) | Cardiolipin (tetratetradec-7-enoyl, n-C14:1) + H2O → H+ + 1,2-ditetradec-7-enoyl-sn-glycerol 3-phosphate + Phosphatidylglycerol (ditetradec-7-enoyl, n-C14:1) | periplasm | - | - | -
PAPA141pp: Phosphatidate phosphatase (periplasmic, n-C14:1) | H2O + 1,2-ditetradec-7-enoyl-sn-glycerol 3-phosphate → 1,2-Diacyl-sn-glycerol (ditetradec-7-enoyl, n-C14:1) + Phosphate | periplasm | - | - | -
PLIPA2G141pp: Phospholipase A2 (phosphatidylglycerol, n-C14:1) (periplasm) | H2O + Phosphatidylglycerol (ditetradec-7-enoyl, n-C14:1) → 1-Acyl-sn-glycero-3-phosphoglycerol (n-C14:1) + H+ + Tetradecenoate (n-C14:1) | periplasm | - | - | -
LPLIPAL1G141pp: Lysophospholipase L1 (2-acylglycerophosphoglycerol, n-C14:1) (periplasm) | 1-Acyl-sn-glycero-3-phosphoglycerol (n-C14:1) + H2O → Glycerophosphoglycerol + H+ + Tetradecenoate (n-C14:1) | periplasm | - | WP_085892174.1 | -
CLPNS160pp: Cardiolipin synthase (periplasmic, n-C16:0) | 2 Phosphatidylglycerol (dihexadecanoyl, n-C16:0) ⇌ Cardiolipin (tetrahexadecanoyl, n-C16:0) + Glycerol | periplasm | - | - | -
CLPNH160pp: Cardiolipin hydrolase (periplasm, n-C16:0) | Cardiolipin (tetrahexadecanoyl, n-C16:0) + H2O → H+ + 1,2-dihexadecanoyl-sn-glycerol 3-phosphate + Phosphatidylglycerol (dihexadecanoyl, n-C16:0) | periplasm | - | - | -
PAPA160pp: Phosphatidate phosphatase (periplasmic, n-C16:0) | H2O + 1,2-dihexadecanoyl-sn-glycerol 3-phosphate → 1,2-Diacyl-sn-glycerol (dihexadecanoyl, n-C16:0) + Phosphate | periplasm | 3.1.3.4 | - | -
PLIPA2G160pp: Phospholipase A2 (phosphatidylglycerol, n-C16:0) (periplasm) | H2O + Phosphatidylglycerol (dihexadecanoyl, n-C16:0) → 1-Acyl-sn-glycero-3-phosphoglycerol (n-C16:0) + H+ + Hexadecanoate (n-C16:0) | periplasm | - | - | -
LPLIPAL1G160pp: Lysophospholipase L1 (2-acylglycerophosphoglycerol, n-C16:0) (periplasm) | 1-Acyl-sn-glycero-3-phosphoglycerol (n-C16:0) + H2O → Glycerophosphoglycerol + H+ + Hexadecanoate (n-C16:0) | periplasm | - | WP_085892174.1 | -
CLPNS180pp: Cardiolipin synthase (periplasmic, n-C18:0) | 2 Phosphatidylglycerol (dioctadecanoyl, n-C18:0) ⇌ Cardiolipin (tetraoctadecanoyl, n-C18:0) + Glycerol | periplasm | - | - | -
CLPNH180pp: Cardiolipin hydrolase (periplasm, n-C18:0) | Cardiolipin (tetraoctadecanoyl, n-C18:0) + H2O → H+ + 1,2-dioctadecanoyl-sn-glycerol 3-phosphate + Phosphatidylglycerol (dioctadecanoyl, n-C18:0) | periplasm | - | - | -
PAPA180pp: Phosphatidate phosphatase (periplasmic, n-C18:0) | H2O + 1,2-dioctadecanoyl-sn-glycerol 3-phosphate → 1,2-Diacyl-sn-glycerol (dioctadecanoyl, n-C18:0) + Phosphate | periplasm | - | - | -
PLIPA2G180pp: Phospholipase A2 (phosphatidylglycerol, n-C18:0) (periplasm) | H2O + Phosphatidylglycerol (dioctadecanoyl, n-C18:0) → 1-Acyl-sn-glycero-3-phosphoglycerol (n-C18:0) + H+ + Octadecanoate (n-C18:0) | periplasm | - | - | -
LPLIPAL1G180pp: Lysophospholipase L1 (2-acylglycerophosphoglycerol, n-C18:0) (periplasm) | 1-Acyl-sn-glycero-3-phosphoglycerol (n-C18:0) + H2O → Glycerophosphoglycerol + H+ + Octadecanoate (n-C18:0) | periplasm | - | WP_085892174.1 | -
PGPP160pp: Phosphatidylglycerol phosphate phosphatase (periplasm, n-C16:0) | H2O + Phosphatidylglycerophosphate (dihexadecanoyl, n-C16:0) → Phosphatidylglycerol (dihexadecanoyl, n-C16:0) + Phosphate | periplasm | 3.1.3.27 | WP_085890711.1 | -
PGPP161pp: Phosphatidylglycerol phosphate phosphatase (periplasm, n-C16:1) | H2O + Phosphatidylglycerophosphate (dihexadec-9-enoyl, n-C16:1) → Phosphatidylglycerol (dihexadec-9-enoyl, n-C16:1) + Phosphate | periplasm | 3.1.3.27 | WP_085890711.1 | -
PLIPA2G161pp: Phospholipase A2 (phosphatidylglycerol, n-C16:1) (periplasm) | H2O + Phosphatidylglycerol (dihexadec-9-enoyl, n-C16:1) → 1-Acyl-sn-glycero-3-phosphoglycerol (n-C16:1) + H+ + Hexadecenoate (n-C16:1) | periplasm | - | - | -
LPLIPAL1G161pp: Lysophospholipase L1 (2-acylglycerophosphoglycerol, n-C16:1) (periplasm) | 1-Acyl-sn-glycero-3-phosphoglycerol (n-C16:1) + H2O → Glycerophosphoglycerol + H+ + Hexadecenoate (n-C16:1) | periplasm | - | WP_085892174.1 | -
PGPP180pp: Phosphatidylglycerol phosphate phosphatase (periplasm, n-C18:0) | H2O + Phosphatidylglycerophosphate (dioctadecanoyl, n-C18:0) → Phosphatidylglycerol (dioctadecanoyl, n-C18:0) + Phosphate | periplasm | 3.1.3.27 | WP_085890711.1 | -
PGPP181pp: Phosphatidylglycerol phosphate phosphatase (periplasm, n-C18:1) | H2O + Phosphatidylglycerophosphate (dioctadec-11-enoyl, n-C18:1) → Phosphatidylglycerol (dioctadec-11-enoyl, n-C18:1) + Phosphate | periplasm | 3.1.3.27 | WP_085890711.1 | -
PLIPA1G181pp: Phospholipase A1 (phosphatidylglycerol, n-C18:1) (periplasm) | H2O + Phosphatidylglycerol (dioctadec-11-enoyl, n-C18:1) → 2-Acyl-sn-glycero-3-phosphoglycerol (n-C18:1) + H+ + Octadecenoate (n-C18:1) | periplasm | - | - | -
PLIPA1E120pp: Phospholipase A1 (phosphatidylethanolamine, n-C12:0) (periplasm) | H2O + Phosphatidylethanolamine (didodecanoyl, n-C12:0) → 2-Acyl-sn-glycero-3-phosphoethanolamine (n-C12:0) + Dodecanoate (n-C12:0) + H+ | periplasm | - | - | -
PLIPA1E140pp: Phospholipase A1 (phosphatidylethanolamine, n-C14:0) (periplasm) | H2O + Phosphatidylethanolamine (ditetradecanoyl, n-C14:0) → 2-Acyl-sn-glycero-3-phosphoethanolamine (n-C14:0) + H+ + Tetradecanoate (n-C14:0) | periplasm | - | - | -
PLIPA1E141pp: Phospholipase A1 (phosphatidylethanolamine, n-C14:1) (periplasm) | H2O + Phosphatidylethanolamine (ditetradec-7-enoyl, n-C14:1) → 2-Acyl-sn-glycero-3-phosphoethanolamine (n-C14:1) + H+ + Tetradecenoate (n-C14:1) | periplasm | - | - | -
PLIPA1E160pp: Phospholipase A1 (phosphatidylethanolamine, n-C16:0) (periplasm) | H2O + Phosphatidylethanolamine (dihexadecanoyl, n-C16:0) → 2-Acyl-sn-glycero-3-phosphoethanolamine (n-C16:0) + H+ + Hexadecanoate (n-C16:0) | periplasm | 3.1.1.32 | - | -
PLIPA1E180pp: Phospholipase A1 (phosphatidylethanolamine, n-C18:0) (periplasm) | H2O + Phosphatidylethanolamine (dioctadecanoyl, n-C18:0) → 2-Acyl-sn-glycero-3-phosphoethanolamine (n-C18:0) + H+ + Octadecanoate (n-C18:0) | periplasm | 3.1.1.32 | - | -
SO3R: Sulfite reductase | 5 H+ + 3 NADH + Sulfite → 3 H2O + Hydrogen sulfide + 3 NAD+ | cytosol | - | - | -